A KEGG organism pathway
Organism: Vibrio alfacsensis (Prokaryotes > Bacteria > other Gammaproteobacteria > Vibrio)
Projected from a reference pathway through KEGG orthologs, so not all of it need apply to this organism.

## Reaction sequence 1 (genes listed for only part of it)
1. D-Glucose 1-phosphate => UDP-glucose. Reaction R00289. No gene is listed for this step.
2. UDP-glucose => Amylose. Reaction R00292. No gene is listed for this step.
3. From the substrate of step 1: D-Glucose 1-phosphate => ADP-glucose. ATP + D-Glucose 1-phosphate <=> Diphosphate + ADP-glucose (R00948, EC 2.7.7.27). Catalysed by glucose-1-phosphate adenylyltransferase: glgC (D1115_05160).
4. ADP-glucose => Amylose. ADP-glucose + Amylose <=> ADP + Amylose (R02421, EC 2.4.1.21). Catalysed by starch synthase: glgA (D1115_05165).
5. Amylose <=> Starch (R02110, EC 2.4.1.18). Catalysed by 1,4-alpha-glucan branching enzyme: glgB (D1115_21875).

## Reaction sequence 2
1. Starch => D-Glucose 1-phosphate. Starch + Orthophosphate <=> Amylose + D-Glucose 1-phosphate (R02111, EC 2.4.1.1). Catalysed by glycogen phosphorylase: D1115_21885; 4-alpha-glucanotransferase: D1115_21880; pullulanase: pulA (D1115_21965).
2. D-Glucose 1-phosphate <=> D-Glucose 6-phosphate (R08639, EC 5.4.2.2). Catalysed by phosphoglucomutase: D1115_11045.

## Further reactions
- Starch => Maltodextrin. Starch + n H2O <=> (n+1) Maltodextrin (R11261, EC 3.2.1.68). Catalysed by isoamylase: glgX (D1115_21990).
- D-Glucose 6-phosphate <=> D-Fructose 6-phosphate (R00771, EC 5.3.1.9). Catalysed by glucose-6-phosphate isomerase: D1115_01735.
- alpha,alpha'-Trehalose 6-phosphate => D-Glucose + D-Glucose 6-phosphate. H2O + alpha,alpha'-Trehalose 6-phosphate <=> D-Glucose + D-Glucose 6-phosphate (R00837, EC 3.2.1.93). Catalysed by trehalose-6-phosphate hydrolase: treC (D1115_11710).
- alpha,alpha-Trehalose => alpha,alpha'-Trehalose 6-phosphate. alpha,alpha-Trehalose + Protein N(pi)-phospho-L-histidine <=> alpha,alpha'-Trehalose 6-phosphate + Protein histidine (R02780, EC 2.7.1.201). Catalysed by sugar PTS system EIIA component: D1115_11250; trehalose PTS system EIIBC or EIIBCA component: D1115_11715.
- Cellobiose => D-Glucose. Cellobiose + H2O <=> 2 D-Glucose (R00306, EC 3.2.1.21). Catalysed by beta-glucosidase: D1115_15785, D1115_15860.
- 6-Phospho-beta-D-glucosyl-(1,4)-D-glucose => D-Glucose 6-phosphate + D-Glucose. 6-Phospho-beta-D-glucosyl-(1,4)-D-glucose + H2O <=> D-Glucose + D-Glucose 6-phosphate (R00839, EC 3.2.1.86). Catalysed by 6-phospho-beta-glucosidase: D1115_16370.
- Cellodextrin => Cellobiose + D-Glucose. Cellodextrin + (n-2) H2O <=> (n-2) D-Glucose + Cellobiose (R02887, EC 3.2.1.21). Catalysed by beta-glucosidase: D1115_15785, D1115_15860.
- Starch <=> Dextrin + Maltose (R02112, EC 3.2.1.1, 3.2.1.133). Catalysed by alpha-amylase: D1115_20580, D1115_21865; cyclomaltodextrinase / maltogenic alpha-amylase / neopullulanase: D1115_13360.
- Maltose => Maltose 6'-phosphate. Protein N(pi)-phospho-L-histidine + Maltose <=> Protein histidine + Maltose 6'-phosphate (R04111, EC 2.7.1.208). Catalysed by sugar PTS system EIIA component: D1115_11250.
- Maltose => D-Glucose + Amylose. Amylose + n D-Glucose <=> n Maltose (R05196, EC 2.4.1.25). Catalysed by 4-alpha-glucanotransferase: D1115_21880.
- Cyclomaltodextrin => Maltodextrin. Cyclomaltodextrin + H2O <=> Maltodextrin (R03122, EC 3.2.1.54). Catalysed by cyclomaltodextrinase / maltogenic alpha-amylase / neopullulanase: D1115_13360.
- Maltodextrin => Maltose. Maltodextrin + H2O <=> Maltose (R11262, EC 3.2.1.1, 3.2.1.133). Catalysed by alpha-amylase: D1115_20580, D1115_21865; cyclomaltodextrinase / maltogenic alpha-amylase / neopullulanase: D1115_13360.
- Sucrose => D-Glucose + D-Fructose. Sucrose + H2O <=> D-Fructose + D-Glucose (R00801, EC 3.2.1.26). Catalysed by beta-fructofuranosidase: D1115_04680.
- D-Fructose => D-Fructose 6-phosphate. ATP + D-Fructose <=> ADP + D-Fructose 6-phosphate (R00760, EC 2.7.1.4). Catalysed by fructokinase: D1115_04675.
- Sucrose => Sucrose 6-phosphate. Sucrose + Protein N(pi)-phospho-L-histidine <=> Sucrose 6-phosphate + Protein histidine (R00811, EC 2.7.1.211). Catalysed by sucrose PTS system EIIBCA or EIIBC component: D1115_04670.
- Sucrose 6-phosphate => D-Fructose + D-Glucose 6-phosphate. Sucrose 6-phosphate + H2O <=> D-Fructose + D-Glucose 6-phosphate (R03921, EC 3.2.1.26). Catalysed by beta-fructofuranosidase: D1115_04680.
- beta-D-Glucoside => D-Glucose. beta-D-Glucoside + H2O <=> D-Glucose + ROH (R03527, EC 3.2.1.21). Catalysed by beta-glucosidase: D1115_15785, D1115_15860.

The pathway described above: Starch and sucrose metabolism - Vibrio alfacsensis
KEGG pathway vaf00500
Class: Metabolism > Carbohydrate metabolism

## Modules complete in this genome
- Glycogen degradation, glycogen => glucose-6P (M00855)
- Glycogen biosynthesis, glucose-1P => glycogen/starch (M00854)
